Organism: Bergeriella denitrificans. Proteins placed by automatic annotation (unreviewed entries).

Sub-pathway: L-glutamate from L-proline
Step 2 of 2: L-glutamate gamma-semialdehyde dehydrogenase (EC 1.2.1.88); proline dehydrogenase (EC 1.5.5.2). Genes: putA (NCTC10295_00190, A0A378UDM1)
  L-glutamate 5-semialdehyde + NAD(+) + H2O = L-glutamate + NADH + 2 H(+) [RHEA:30235]
  L-proline + a quinone = (S)-1-pyrroline-5-carboxylate + a quinol + H(+) [RHEA:23784]

Pathway: L-proline degradation into L-glutamate (amino-acid degradation) in Bergeriella denitrificans.
